Protein glycosylation in Fusarium sporotrichioides

Class: Protein modification. Proteins placed by automatic annotation (unreviewed entries).

Member: UDP-N-acetylglucosamine--dolichyl-phosphate N-acetylglucosaminephosphotransferase (EC 2.7.8.15). Genes: FSPOR_875 (A0A395SS23)
  a di-trans,poly-cis-dolichyl phosphate + UDP-N-acetyl-alpha-D-glucosamine = an N-acetyl-alpha-D-glucosaminyl-diphospho-di-trans,poly-cis-dolichol + UMP [RHEA:13289]
Member: dolichyldiphosphatase (EC 3.6.1.43). Genes: FSPOR_9475 (A0A395RPU5)
  a di-trans,poly-cis-dolichyl diphosphate + H2O = a di-trans,poly-cis-dolichyl phosphate + phosphate + H(+) [RHEA:14385]
Member: dolichyl-phosphate-mannose--protein mannosyltransferase (EC 2.4.1.109). Genes: FSPOR_10258 (A0A395RLU1), FSPOR_2908 (A0A395SI04)
  a di-trans,poly-cis-dolichyl beta-D-mannosyl phosphate + L-seryl-[protein] = 3-O-(alpha-D-mannosyl)-L-seryl-[protein] + a di-trans,poly-cis-dolichyl phosphate + H(+) [RHEA:17377]
  a di-trans,poly-cis-dolichyl beta-D-mannosyl phosphate + L-threonyl-[protein] = 3-O-(alpha-D-mannosyl)-L-threonyl-[protein] + a di-trans,poly-cis-dolichyl phosphate + H(+) [RHEA:53396]
Member: dolichyl-phosphate beta-D-mannosyltransferase (EC 2.4.1.83). Genes: FSPOR_10933 (A0A395RIQ2)
  a di-trans,poly-cis-dolichyl phosphate + GDP-alpha-D-mannose = a di-trans,poly-cis-dolichyl beta-D-mannosyl phosphate + GDP [RHEA:21184]
Member: dolichyl-diphosphooligosaccharide--protein glycotransferase (EC 2.4.99.18). Genes: FSPOR_10201 (A0A395RM69)
  a di-trans,poly-cis-dolichyl diphosphooligosaccharide + L-asparaginyl-[protein] = N(4)-(oligosaccharide-(1->4)-N-acetyl-beta-D-glucosaminyl-(1->4)-N-acetyl-beta-D-glucosaminyl)-L-asparaginyl-[protein] + a di-trans,poly-cis-dolichyl diphosphate + H(+) [RHEA:22980]
Member: GDP-Man:Man1GlcNAc2-PP-dolichol alpha-1,3-mannosyltransferase (EC 2.4.1.132); GDP-Man:Man2GlcNAc2-PP-dolichol alpha-1,6-mannosyltransferase (EC 2.4.1.257). Genes: FSPOR_785 (A0A395STJ6)
  a beta-D-Man-(1->4)-beta-D-GlcNAc-(1->4)-alpha-D-GlcNAc-diphospho-di-trans,poly-cis-dolichol + GDP-alpha-D-mannose = an alpha-D-Man-(1->3)-beta-D-Man-(1->4)-beta-D-GlcNAc-(1->4)-alpha-D-GlcNAc-diphospho-di-trans,poly-cis-dolichol + GDP + H(+) [RHEA:29515]
  an alpha-D-Man-(1->3)-beta-D-Man-(1->4)-beta-D-GlcNAc-(1->4)-alpha-D-GlcNAc-diphospho-di-trans,poly-cis-dolichol + GDP-alpha-D-mannose = an alpha-D-Man-(1->3)-[alpha-D-Man-(1->6)]-beta-D-Man-(1->4)-beta-D-GlcNAc-(1->4)-alpha-D-GlcNAc-diphospho-di-trans,poly-cis-dolichol + GDP + H(+) [RHEA:29519]
Member: GDP-Man:Man3GlcNAc2-PP-dolichol alpha-1,2-mannosyltransferase (EC 2.4.1.131). Genes: FSPOR_479 (A0A395SUH5)
  an alpha-D-Man-(1->3)-[alpha-D-Man-(1->6)]-beta-D-Man-(1->4)-beta-D-GlcNAc-(1->4)-alpha-D-GlcNAc-diphospho-di-trans,poly-cis-dolichol + 2 GDP-alpha-D-mannose = an alpha-D-Man-(1->2)-alpha-D-Man-(1->2)-alpha-D-Man-(1->3)-[alpha-D-Man-(1->6)]-beta-D-Man-(1->4)-beta-D-GlcNAc-(1->4)-alpha-D-GlcNAc-diphospho-di-trans,poly-cis-dolichol + 2 GDP + 2 H(+) [RHEA:29523]
Member: dolichyl-P-Man:Man5GlcNAc2-PP-dolichol alpha-1,3-mannosyltransferase (EC 2.4.1.258). Genes: FSPOR_942 (A0A395SS69)
  an alpha-D-Man-(1->2)-alpha-D-Man-(1->2)-alpha-D-Man-(1->3)-[alpha-D-Man-(1->6)]-beta-D-Man-(1->4)-beta-D-GlcNAc-(1->4)-alpha-D-GlcNAc-diphospho-di-trans,poly-cis-dolichol + a di-trans,poly-cis-dolichyl beta-D-mannosyl phosphate = an alpha-D-Man-(1->2)-alpha-D-Man-(1->2)-alpha-D-Man-(1->3)-[alpha-D-Man-(1->3)-alpha-D-Man-(1->6)]-beta-D-Man-(1->4)-beta-D-GlcNAc-(1->4)-alpha-D-GlcNAc-diphospho-di-trans,poly-cis-dolichol + a di-trans,poly-cis-dolichyl phosphate + H(+) [RHEA:29527]
Member: dolichyl-P-Man:Man7GlcNAc2-PP-dolichol alpha-1,6-mannosyltransferase (EC 2.4.1.260). Genes: FSPOR_10868 (A0A395RJI9)
  an alpha-D-Man-(1->2)-alpha-D-Man-(1->2)-alpha-D-Man-(1->3)-[alpha-D-Man-(1->2)-alpha-D-Man-(1->3)-alpha-D-Man-(1->6)]-beta-D-Man-(1->4)-beta-D-GlcNAc-(1->4)-alpha-D-GlcNAc-diphospho-di-trans,poly-cis-dolichol + a di-trans,poly-cis-dolichyl beta-D-mannosyl phosphate = an alpha-D-Man-(1->2)-alpha-D-Man-(1->2)-alpha-D-Man-(1->3)-[alpha-D-Man-(1->2)-alpha-D-Man-(1->3)-[alpha-D-Man-(1->6)]-alpha-D-Man-(1->6)]-beta-D-Man-(1->4)-beta-D-GlcNAc-(1->4)-alpha-D-GlcNAc-diphospho-di-trans,poly-cis-dolichol + a di-trans,poly-cis-dolichyl phosphate + H(+) [RHEA:29535]
Member: dolichyl-P-Glc:Glc2Man9GlcNAc2-PP-dolichol alpha-1,2-glucosyltransferase (EC 2.4.1.256). Genes: FSPOR_957 (A0A395STT1)
  an alpha-D-Glc-(1->3)-alpha-D-Glc-(1->3)-alpha-D-Man-(1->2)-alpha-D-Man-(1->2)-alpha-D-Man-(1->3)-[alpha-D-Man-(1->2)-alpha-D-Man-(1->3)-[alpha-D-Man-(1->2)-alpha-D-Man-(1->6)]-alpha-D-Man-(1->6)]-beta-D-Man-(1->4)-beta-D-GlcNAc-(1->4)-alpha-D-GlcNAc-diphospho-di-trans,poly-cis-dolichol + a di-trans,poly-cis-dolichyl beta-D-glucosyl phosphate = a alpha-D-Glc-(1->2)-alpha-D-Glc-(1->3)-alpha-D-Glc-(1->3)-alpha-D-Man-(1->2)-alpha-D-Man-(1->2)-alpha-D-Man-(1->3)-[alpha-D-Man-(1->2)-alpha-D-Man-(1->3)-[alpha-D-Man-(1->2)-alpha-D-Man-(1->6)]-alpha-D-Man-(1->6)]-beta-D-Man-(1->4)-beta-D-GlcNAc-(1->4)-alpha-D-GlcNAc-diphospho-di-trans,poly-cis-dolichol + a di-trans,poly-cis-dolichyl phosphate + H(+) [RHEA:29543]
Member: dolichyl-P-Glc:Glc1Man9GlcNAc2-PP-dolichol alpha-1,3-glucosyltransferase (EC 2.4.1.265). Genes: FSPOR_8870 (A0A395RSF0)
  an alpha-D-Glc-(1->3)-alpha-D-Man-(1->2)-alpha-D-Man-(1->2)-alpha-D-Man-(1->3)-[alpha-D-Man-(1->2)-alpha-D-Man-(1->3)-[alpha-D-Man-(1->2)-alpha-D-Man-(1->6)]-alpha-D-Man-(1->6)]-beta-D-Man-(1->4)-beta-D-GlcNAc-(1->4)-alpha-D-GlcNAc-diphospho-di-trans,poly-cis-dolichol + a di-trans,poly-cis-dolichyl beta-D-glucosyl phosphate = an alpha-D-Glc-(1->3)-alpha-D-Glc-(1->3)-alpha-D-Man-(1->2)-alpha-D-Man-(1->2)-alpha-D-Man-(1->3)-[alpha-D-Man-(1->2)-alpha-D-Man-(1->3)-[alpha-D-Man-(1->2)-alpha-D-Man-(1->6)]-alpha-D-Man-(1->6)]-beta-D-Man-(1->4)-beta-D-GlcNAc-(1->4)-alpha-D-GlcNAc-diphospho-di-trans,poly-cis-dolichol + a di-trans,poly-cis-dolichyl phosphate + H(+) [RHEA:31307]
Member: ditrans,polycis-polyprenyl diphosphate synthase [(2E,6E)-farnesyl diphosphate specific] (EC 2.5.1.87). Genes: FSPOR_85 (A0A395SVY2)
  n isopentenyl diphosphate + (2E,6E)-farnesyl diphosphate = a di-trans,poly-cis-polyprenyl diphosphate + n diphosphate [RHEA:53008]
Member: dolichyl-phosphate-mannose--protein mannosyltransferase (EC 2.4.1.109). Genes: FSPOR_3921 (A0A395SE15)
  a di-trans,poly-cis-dolichyl beta-D-mannosyl phosphate + L-threonyl-[protein] = 3-O-(alpha-D-mannosyl)-L-threonyl-[protein] + a di-trans,poly-cis-dolichyl phosphate + H(+) [RHEA:53396]
  a di-trans,poly-cis-dolichyl beta-D-mannosyl phosphate + L-seryl-[protein] = 3-O-(alpha-D-mannosyl)-L-seryl-[protein] + a di-trans,poly-cis-dolichyl phosphate + H(+) [RHEA:17377]
Member: mannosyl-oligosaccharide 1,2-alpha-mannosidase (EC 3.2.1.113). Genes: FSPOR_3926 (A0A395SEF3)
  N(4)-(alpha-D-Man-(1->2)-alpha-D-Man-(1->2)-alpha-D-Man-(1->3)-[alpha-D-Man-(1->2)-alpha-D-Man-(1->3)-[alpha-D-Man-(1->2)-alpha-D-Man-(1->6)]-alpha-D-Man-(1->6)]-beta-D-Man-(1->4)-beta-D-GlcNAc-(1->4)-beta-D-GlcNAc)-L-asparaginyl-[protein] (N-glucan mannose isomer 9A1,2,3B1,2,3) + 4 H2O = N(4)-(alpha-D-Man-(1->3)-[alpha-D-Man-(1->3)-[alpha-D-Man-(1->6)]-alpha-D-Man-(1->6)]-beta-D-Man-(1->4)-beta-D-GlcNAc-(1->4)-beta-D-GlcNAc)-L-asparaginyl-[protein] (N-glucan mannose isomer 5A1,2) + 4 beta-D-mannose [RHEA:56008]
  N(4)-(alpha-D-Man-(1->2)-alpha-D-Man-(1->2)-alpha-D-Man-(1->3)-[alpha-D-Man-(1->3)-[alpha-D-Man-(1->2)-alpha-D-Man-(1->6)]-alpha-D-Man-(1->6)]-beta-D-Man-(1->4)-beta-D-GlcNAc-(1->4)-beta-D-GlcNAc)-L-asparaginyl-[protein] (N-glucan mannose isomer 8A1,2,3B1,3) + 3 H2O = N(4)-(alpha-D-Man-(1->3)-[alpha-D-Man-(1->3)-[alpha-D-Man-(1->6)]-alpha-D-Man-(1->6)]-beta-D-Man-(1->4)-beta-D-GlcNAc-(1->4)-beta-D-GlcNAc)-L-asparaginyl-[protein] (N-glucan mannose isomer 5A1,2) + 3 beta-D-mannose [RHEA:56028]
Member: mannosyl-oligosaccharide 1,2-alpha-mannosidase (EC 3.2.1.113). Genes: FSPOR_1310 (A0A395SQJ8), FSPOR_1327 (A0A395SQK3)
  N(4)-(alpha-D-Man-(1->2)-alpha-D-Man-(1->2)-alpha-D-Man-(1->3)-[alpha-D-Man-(1->3)-[alpha-D-Man-(1->2)-alpha-D-Man-(1->6)]-alpha-D-Man-(1->6)]-beta-D-Man-(1->4)-beta-D-GlcNAc-(1->4)-beta-D-GlcNAc)-L-asparaginyl-[protein] (N-glucan mannose isomer 8A1,2,3B1,3) + 3 H2O = N(4)-(alpha-D-Man-(1->3)-[alpha-D-Man-(1->3)-[alpha-D-Man-(1->6)]-alpha-D-Man-(1->6)]-beta-D-Man-(1->4)-beta-D-GlcNAc-(1->4)-beta-D-GlcNAc)-L-asparaginyl-[protein] (N-glucan mannose isomer 5A1,2) + 3 beta-D-mannose [RHEA:56028]
  N(4)-(alpha-D-Man-(1->2)-alpha-D-Man-(1->2)-alpha-D-Man-(1->3)-[alpha-D-Man-(1->2)-alpha-D-Man-(1->3)-[alpha-D-Man-(1->2)-alpha-D-Man-(1->6)]-alpha-D-Man-(1->6)]-beta-D-Man-(1->4)-beta-D-GlcNAc-(1->4)-beta-D-GlcNAc)-L-asparaginyl-[protein] (N-glucan mannose isomer 9A1,2,3B1,2,3) + 4 H2O = N(4)-(alpha-D-Man-(1->3)-[alpha-D-Man-(1->3)-[alpha-D-Man-(1->6)]-alpha-D-Man-(1->6)]-beta-D-Man-(1->4)-beta-D-GlcNAc-(1->4)-beta-D-GlcNAc)-L-asparaginyl-[protein] (N-glucan mannose isomer 5A1,2) + 4 beta-D-mannose [RHEA:56008]
Member: polyprenal reductase (EC 1.3.1.94). Genes: FSPOR_11420 (A0A395RGN2)
  a di-trans,poly-cis-dolichal + NADP(+) = a di-trans,poly-cis-polyprenal + NADPH + H(+) [RHEA:80727]
Other members. Genes: FSPOR_11997 (A0A395R4J8), FSPOR_11856 (A0A395RET1), FSPOR_11445 (A0A395RGS0), FSPOR_11362 (A0A395RH46), FSPOR_11069 (A0A395RI60), FSPOR_10136 (A0A395RM18), FSPOR_9638 (A0A395RPA4), FSPOR_8176 (A0A395RVD4), FSPOR_7981 (A0A395RW53), FSPOR_5587 (A0A395S686), FSPOR_5051 (A0A395S9F4), FSPOR_2591 (A0A395SJH8), FSPOR_2207 (A0A395SLD7), FSPOR_1430 (A0A395SPN2), FSPOR_552 (A0A395STD4), FSPOR_261 (A0A395SW33)
